(S)-3-hydroxy-3-methylglutaryl-CoA degradation in Thalassotalea mangrovi

Class: Metabolic intermediate metabolism. Proteins placed by automatic annotation (unreviewed entries).

Sub-pathway: acetoacetate from (S)-3-hydroxy-3-methylglutaryl-CoA
Step 1 of 1: hydroxymethylglutaryl-CoA lyase (EC 4.1.3.4). Genes: E8M12_15995 (A0A4U1B1Q0)
  (3S)-3-hydroxy-3-methylglutaryl-CoA = acetoacetate + acetyl-CoA [RHEA:24404]
